Pyridoxal 5'-phosphate biosynthesis

Organism: Phyllostachys edulis
Source: Plant Reactome R-PED-1119594; GO: pyridoxal 5'-phosphate biosynthetic process (GO:0042823)

Inferred computationally, by protein orthology, from the curated rice pathway; names of forms and residue numbers follow that pathway's proteins.

Parent pathway: Cofactor biosyntheses

Steps (the source gives no order):

Step 1. 1-deoxy-D-xylulose-5-phosphate synthase
D-glyceraldehyde-3-phosphate + PYR -> 1-deoxy-D-xylulose 5-phosphate + CO2
Compartment: cytosol
Enzyme or catalyst: 1-deoxy-D-xylulose-5-phosphate synthase, 1-deoxy-D-xylulose-5-phosphate synthase activity (EC 2.2.1.7)
Where:
  D-glyceraldehyde-3-phosphate = glyceraldehyde 3-phosphate
  PYR = pyruvate
  1-deoxy-D-xylulose-5-phosphate synthase = any of Homologues of transketolase (LOC_OS05G33840.1), PH01004769G0020
  Homologues of transketolase (LOC_OS05G33840.1) = any of PH01000766G0630, PH01001414G0220
Leads on, in another pathway, to: 2-C-methyl-D-erythritol-4-phosphate+NADP+->1-deoxy-D-xylulose 5-phosphate+NADPH (in Methylerythritol phosphate pathway)

Step 2. pyridoxal 5'-phosphate synthase
PDXP + O2 -> H2O2 + PXLP
Compartment: cytosol
Enzyme or catalyst: pyridoxal 5'-phosphate synthase, pyridoxamine phosphate oxidase activity (EC 1.4.3.5)
Where:
  PDXP = pyridoxine 5'-phosphate
  PXLP = pyridoxal 5'-phosphate(2-)
  pyridoxal 5'-phosphate synthase = any of PH01000017G1420, Homologues of pyridoxamine 5'-phosphate oxidase family protein (LOC_OS02G05500.1), PH01001894G0060
  Homologues of pyridoxamine 5'-phosphate oxidase family protein (LOC_OS02G05500.1) = any of PH01000836G0690, PH01000259G0350, PH01004294G0070

Genes (8): PH01000017G1420, PH01000259G0350, PH01000766G0630, PH01000836G0690, PH01001414G0220, PH01001894G0060, PH01004294G0070, PH01004769G0020